Alanine and Aspartate Metabolism in Ruegeria meonggei CECT 8411
Subsystem of EMBL GEMs Ruegeria meonggei CECT 8411, a genome-scale metabolic model of Ruegeria meonggei CECT 8411. It holds 6 reactions and 10 genes.
The model file names no subsystems; reactions are grouped by the subsystem or pathway that their identifiers have in BiGG, VMH, KEGG or MetaCyc, so a group may be only a fragment of its pathway.

1. Alanine racemase, EC 5.1.1.1
   L-Alanine <=> D-Alanine  (cytosol)
   Genes: WP_085820734.1

2. D-Amino acid dehydrogenase, EC 1.4.99.1
   D-Alanine + FAD + H2O => FADH2 + Ammonium + Pyruvate  (cytosol)
   Genes: WP_085822168.1

3. E L-alanine-alpha-keto acid aminotransferase, EC 2.6.1.12
   L-Alanine + Oxaloacetate <=> L-Aspartate + Pyruvate  (cytosol)
   Genes: WP_085821767.1

4. Asparagine synthase (glutamine-hydrolysing), EC 6.3.5.4
   L-Aspartate + ATP + L-Glutamine + H2O => AMP + L-Asparagine + L-Glutamate + H+ + Diphosphate  (cytosol)
   Genes: WP_085824726.1

5. Aspartate transaminase, EC 2.6.1.1
   2-Oxoglutarate + L-Aspartate <=> L-Glutamate + Oxaloacetate  (cytosol)
   Genes: WP_085820639.1 or WP_085820649.1 or WP_085820847.1 or WP_085820969.1 or WP_085823520.1

6. L-aspartate oxidase, EC 1.4.3.2
   L-Aspartate + H2O + O2 => Hydrogen peroxide + Ammonium + Oxaloacetate  (cytosol)
   Genes: WP_085824805.1

Genes: WP_085820734.1, WP_085824726.1, WP_085824805.1, WP_085820639.1, WP_085820649.1, WP_085820847.1, WP_085820969.1, WP_085823520.1, WP_085821767.1, WP_085822168.1